Phosphatidylglycerol biosynthesis in Clostridium acidisoli DSM 12555

Class: Phospholipid metabolism. Proteins placed by automatic annotation (unreviewed entries).

Sub-pathway: phosphatidylglycerol from CDP-diacylglycerol
Step 1 of 2: CDP-diacylglycerol--glycerol-3-phosphate 1-phosphatidyltransferase (EC 2.7.8.5). Genes: SAMN02745134_00600 (A0A1W1X3T2), SAMN02745134_01428 (A0A1W1XCS5)
  a CDP-1,2-diacyl-sn-glycerol + sn-glycerol 3-phosphate = a 1,2-diacyl-sn-glycero-3-phospho-(1'-sn-glycero-3'-phosphate) + CMP + H(+) [RHEA:12593]
